# Lipoic acid metabolism - Cellulomonas gilvus
KEGG pathway cga00785
Organism: Cellulomonas gilvus (Prokaryotes > Bacteria > Actinomycetota > Cellulomonas)
Projected from a reference pathway through KEGG orthologs, so not all of it need apply to this organism.
Only part of this genome's gene assignments is listed here.
Class: Metabolism > Metabolism of cofactors and vitamins

Pyruvate oxidation, pyruvate => acetyl-CoA (module M00307, complete in this genome):
(1) Pyruvate + Thiamin diphosphate => 2-(alpha-Hydroxyethyl)thiamine diphosphate. Pyruvate + Thiamin diphosphate <=> 2-(alpha-Hydroxyethyl)thiamine diphosphate + CO2 (R00014, EC 1.2.4.1). Catalysed by pyruvate dehydrogenase E1 component: Celgi_1360.
(2) 2-(alpha-Hydroxyethyl)thiamine diphosphate + Enzyme N6-(lipoyl)lysine <=> [Dihydrolipoyllysine-residue acetyltransferase] S-acetyldihydrolipoyllysine + Thiamin diphosphate (R03270, EC 1.2.4.1). Catalysed by pyruvate dehydrogenase E1 component: Celgi_1360.
(3) [Dihydrolipoyllysine-residue acetyltransferase] S-acetyldihydrolipoyllysine => Acetyl-CoA + Enzyme N6-(dihydrolipoyl)lysine. Acetyl-CoA + Enzyme N6-(dihydrolipoyl)lysine <=> CoA + [Dihydrolipoyllysine-residue acetyltransferase] S-acetyldihydrolipoyllysine (R02569, EC 2.3.1.12). Catalysed by pyruvate dehydrogenase E2 component (dihydrolipoyllysine-residue acetyltransferase): Celgi_1397.
  Alternative to steps 1-3: Pyruvate => Acetyl-CoA. Pyruvate + CoA + NAD+ <=> Acetyl-CoA + CO2 + NADH + H+ (R00209, EC 1.2.1.104). Catalysed by pyruvate dehydrogenase E1 component: Celgi_1360; dihydrolipoyl dehydrogenase: Celgi_1398; pyruvate dehydrogenase E2 component (dihydrolipoyllysine-residue acetyltransferase): Celgi_1397.
(4) Enzyme N6-(dihydrolipoyl)lysine <=> Enzyme N6-(lipoyl)lysine. Enzyme N6-(dihydrolipoyl)lysine + NAD+ <=> Enzyme N6-(lipoyl)lysine + NADH + H+ (R07618, EC 1.8.1.4). Catalysed by dihydrolipoyl dehydrogenase: Celgi_1398.

Lipoic acid biosynthesis, plants and bacteria, octanoyl-ACP => dihydrolipoyl-E2/H (module M00881, complete in this genome):
(1) Octanoyl-[acp] => [Lipoyl-carrier protein E2]-N6-octanoyl-L-lysine. Octanoyl-[acp] + Lipoyl-carrier protein E2 <=> [Lipoyl-carrier protein E2]-N6-octanoyl-L-lysine + Acyl-carrier protein (R12427, EC 2.3.1.181). Catalysed by lipoyl(octanoyl) transferase: Celgi_1393.
(2) [Lipoyl-carrier protein E2]-N6-octanoyl-L-lysine => Enzyme N6-(dihydrolipoyl)lysine. [Lipoyl-carrier protein E2]-N6-octanoyl-L-lysine + [Fe-S] cluster scaffold protein carrying a [4Fe-4S]2+ cluster + 2 S-Adenosyl-L-methionine + 2 Reduced [2Fe-2S] ferredoxin + 8 H+ <=> Enzyme N6-(dihydrolipoyl)lysine + [Fe-S] cluster scaffold protein + 2 Hydrogen sulfide + 4 Fe2+ + 2 L-Methionine + 2 5'-Deoxyadenosine + 2 Oxidized [2Fe-2S] ferredoxin (R12423, EC 2.8.1.8). Catalysed by lipoyl synthase: Celgi_1391.
(3) From the substrate of step 1: Octanoyl-[acp] => [Glycine cleavage system H]-N6-octanoyl-L-lysine. Octanoyl-[acp] + Glycine cleavage system H <=> [Glycine cleavage system H]-N6-octanoyl-L-lysine + Acyl-carrier protein (R12428, EC 2.3.1.181). Catalysed by lipoyl(octanoyl) transferase: Celgi_1393.
(4) [Glycine cleavage system H]-N6-octanoyl-L-lysine => Dihydrolipoylprotein. [Glycine cleavage system H]-N6-octanoyl-L-lysine + [Fe-S] cluster scaffold protein carrying a [4Fe-4S]2+ cluster + 2 S-Adenosyl-L-methionine + 2 Reduced [2Fe-2S] ferredoxin + 8 H+ <=> Dihydrolipoylprotein + [Fe-S] cluster scaffold protein + 2 Hydrogen sulfide + 4 Fe2+ + 2 L-Methionine + 2 5'-Deoxyadenosine + 2 Oxidized [2Fe-2S] ferredoxin (R12424, EC 2.8.1.8). Catalysed by lipoyl synthase: Celgi_1391.

Glycine cleavage system (module M00621, complete in this genome):
(1) Glycine + Lipoylprotein <=> [Protein]-S8-aminomethyldihydrolipoyllysine + CO2 (R03425, EC 1.4.4.2). Catalysed by glycine cleavage system P protein (glycine dehydrogenase): Celgi_0088.
(2) [Protein]-S8-aminomethyldihydrolipoyllysine + Tetrahydrofolate <=> Dihydrolipoylprotein + 5,10-Methylenetetrahydrofolate + Ammonia (R04125, EC 2.1.2.10). Catalysed by glycine cleavage system T protein (aminomethyltransferase): Celgi_0089.
(3) Dihydrolipoylprotein <=> Lipoylprotein. Dihydrolipoylprotein + NAD+ <=> Lipoylprotein + NADH + H+ (R03815, EC 1.8.1.4). Catalysed by dihydrolipoyl dehydrogenase: Celgi_1398.
(4) From the substrate of step 2: Glycine + Tetrahydrofolate => Ammonia + 5,10-Methylenetetrahydrofolate. Glycine + Tetrahydrofolate + NAD+ <=> 5,10-Methylenetetrahydrofolate + Ammonia + CO2 + NADH + H+ (R01221, EC 1.4.1.27). Catalysed by glycine cleavage system P protein (glycine dehydrogenase): Celgi_0088; dihydrolipoyl dehydrogenase: Celgi_1398; glycine cleavage system T protein (aminomethyltransferase): Celgi_0089; glycine cleavage system H protein: Celgi_0090.

Further reactions:
  Links Enzyme N6-(dihydrolipoyl)lysine + 2-Methylpropanoyl-CoA and [Dihydrolipoyllysine-residue (2-methylpropanoyl)transferase] S-(2-methylpropanoyl)dihydrolipoyllysine. 2-Methylpropanoyl-CoA + Enzyme N6-(dihydrolipoyl)lysine <=> CoA + [Dihydrolipoyllysine-residue (2-methylpropanoyl)transferase] S-(2-methylpropanoyl)dihydrolipoyllysine (R02662, EC 2.3.1.168). Catalysed by 2-oxoisovalerate dehydrogenase E2 component (dihydrolipoyl transacylase): Celgi_3089.
  Links Enzyme N6-(dihydrolipoyl)lysine + (S)-2-Methylbutanoyl-CoA and [Dihydrolipoyllysine-residue (2-methylpropanoyl)transferase] S-(2-methylbutanoyl)dihydrolipoyllysine. (S)-2-Methylbutanoyl-CoA + Enzyme N6-(dihydrolipoyl)lysine <=> CoA + [Dihydrolipoyllysine-residue (2-methylpropanoyl)transferase] S-(2-methylbutanoyl)dihydrolipoyllysine (R03174, EC 2.3.1.168). Catalysed by 2-oxoisovalerate dehydrogenase E2 component (dihydrolipoyl transacylase): Celgi_3089.
  Links Enzyme N6-(dihydrolipoyl)lysine + 3-Methylbutanoyl-CoA and [Dihydrolipoyllysine-residue (2-methylpropanoyl)transferase] S-(3-methylbutanoyl)dihydrolipoyllysine. 3-Methylbutanoyl-CoA + Enzyme N6-(dihydrolipoyl)lysine <=> CoA + [Dihydrolipoyllysine-residue (2-methylpropanoyl)transferase] S-(3-methylbutanoyl)dihydrolipoyllysine (R04097, EC 2.3.1.168). Catalysed by 2-oxoisovalerate dehydrogenase E2 component (dihydrolipoyl transacylase): Celgi_3089.
  2-Oxoglutarate + Thiamin diphosphate => 3-Carboxy-1-hydroxypropyl-ThPP. 2-Oxoglutarate + Thiamin diphosphate <=> 3-Carboxy-1-hydroxypropyl-ThPP + CO2 (R00621, EC 1.2.4.2). Catalysed by multifunctional 2-oxoglutarate metabolism enzyme: Celgi_2334.
  3-Carboxy-1-hydroxypropyl-ThPP + Enzyme N6-(lipoyl)lysine <=> [Dihydrolipoyllysine-residue succinyltransferase] S-succinyldihydrolipoyllysine + Thiamin diphosphate (R03316, EC 1.2.4.2). Catalysed by multifunctional 2-oxoglutarate metabolism enzyme: Celgi_2334.
  Links Thiamin diphosphate + 3-Methyl-2-oxobutanoic acid and 2-Methyl-1-hydroxypropyl-ThPP. 3-Methyl-2-oxobutanoic acid + Thiamin diphosphate <=> 2-Methyl-1-hydroxypropyl-ThPP + CO2 (R07599, EC 1.2.4.4). Catalysed by 2-oxoisovalerate dehydrogenase E1 component subunit alpha: Celgi_3091; 2-oxoisovalerate dehydrogenase E1 component subunit beta: Celgi_3090.
  Links 2-Methyl-1-hydroxypropyl-ThPP + Enzyme N6-(lipoyl)lysine and Thiamin diphosphate + [Dihydrolipoyllysine-residue (2-methylpropanoyl)transferase] S-(2-methylpropanoyl)dihydrolipoyllysine. 2-Methyl-1-hydroxypropyl-ThPP + Enzyme N6-(lipoyl)lysine <=> [Dihydrolipoyllysine-residue (2-methylpropanoyl)transferase] S-(2-methylpropanoyl)dihydrolipoyllysine + Thiamin diphosphate (R07600, EC 1.2.4.4). Catalysed by 2-oxoisovalerate dehydrogenase E1 component subunit alpha: Celgi_3091; 2-oxoisovalerate dehydrogenase E1 component subunit beta: Celgi_3090.
  Links Thiamin diphosphate + 4-Methyl-2-oxopentanoate and 3-Methyl-1-hydroxybutyl-ThPP. 4-Methyl-2-oxopentanoate + Thiamin diphosphate <=> 3-Methyl-1-hydroxybutyl-ThPP + CO2 (R07601, EC 1.2.4.4). Catalysed by 2-oxoisovalerate dehydrogenase E1 component subunit alpha: Celgi_3091; 2-oxoisovalerate dehydrogenase E1 component subunit beta: Celgi_3090.
  Links 3-Methyl-1-hydroxybutyl-ThPP + Enzyme N6-(lipoyl)lysine and Thiamin diphosphate + [Dihydrolipoyllysine-residue (2-methylpropanoyl)transferase] S-(3-methylbutanoyl)dihydrolipoyllysine. 3-Methyl-1-hydroxybutyl-ThPP + Enzyme N6-(lipoyl)lysine <=> [Dihydrolipoyllysine-residue (2-methylpropanoyl)transferase] S-(3-methylbutanoyl)dihydrolipoyllysine + Thiamin diphosphate (R07602, EC 1.2.4.4). Catalysed by 2-oxoisovalerate dehydrogenase E1 component subunit alpha: Celgi_3091; 2-oxoisovalerate dehydrogenase E1 component subunit beta: Celgi_3090.
  Links Thiamin diphosphate + (S)-3-Methyl-2-oxopentanoic acid and 2-Methyl-1-hydroxybutyl-ThPP. (S)-3-Methyl-2-oxopentanoic acid + Thiamin diphosphate <=> 2-Methyl-1-hydroxybutyl-ThPP + CO2 (R07603, EC 1.2.4.4). Catalysed by 2-oxoisovalerate dehydrogenase E1 component subunit alpha: Celgi_3091; 2-oxoisovalerate dehydrogenase E1 component subunit beta: Celgi_3090.
  Links 2-Methyl-1-hydroxybutyl-ThPP + Enzyme N6-(lipoyl)lysine and Thiamin diphosphate + [Dihydrolipoyllysine-residue (2-methylpropanoyl)transferase] S-(2-methylbutanoyl)dihydrolipoyllysine. 2-Methyl-1-hydroxybutyl-ThPP + Enzyme N6-(lipoyl)lysine <=> [Dihydrolipoyllysine-residue (2-methylpropanoyl)transferase] S-(2-methylbutanoyl)dihydrolipoyllysine + Thiamin diphosphate (R07604, EC 1.2.4.4). Catalysed by 2-oxoisovalerate dehydrogenase E1 component subunit alpha: Celgi_3091; 2-oxoisovalerate dehydrogenase E1 component subunit beta: Celgi_3090.
  [Dihydrolipoyllysine-residue succinyltransferase] S-succinyldihydrolipoyllysine => Succinyl-CoA + Enzyme N6-(dihydrolipoyl)lysine. Succinyl-CoA + Enzyme N6-(dihydrolipoyl)lysine <=> CoA + [Dihydrolipoyllysine-residue succinyltransferase] S-succinyldihydrolipoyllysine (R02570, EC 2.3.1.61). Catalysed by multifunctional 2-oxoglutarate metabolism enzyme: Celgi_2334.
  (R)-Lipoate => Lipoyl-AMP. ATP + (R)-Lipoate <=> Diphosphate + Lipoyl-AMP (R07770, EC 6.3.1.20). Catalysed by lipoate---protein ligase: Celgi_2375.
  Octanoic acid => [Lipoyl-carrier protein E2]-N6-octanoyl-L-lysine. ATP + Octanoic acid + Lipoyl-carrier protein E2 <=> [Lipoyl-carrier protein E2]-N6-octanoyl-L-lysine + AMP + Diphosphate (R12429, EC 6.3.1.20). Catalysed by lipoate---protein ligase: Celgi_2375.
  (R)-Lipoate => Lipoylprotein. ATP + (R)-Lipoate + Glycine cleavage system H <=> Lipoylprotein + AMP + Diphosphate (R12433, EC 6.3.1.20). Catalysed by lipoate---protein ligase: Celgi_2375.
  Dihydrolipoate => Dihydrolipoyl-AMP. ATP + Dihydrolipoate <=> Dihydrolipoyl-AMP + Diphosphate (R12434). Catalysed by lipoate---protein ligase: Celgi_2375.
  (R)-Lipoate => Enzyme N6-(lipoyl)lysine. ATP + (R)-Lipoate + Lipoyl-carrier protein E2 <=> Enzyme N6-(lipoyl)lysine + AMP + Diphosphate (R12449, EC 6.3.1.20). Catalysed by lipoate---protein ligase: Celgi_2375.

Modules complete in this genome:
  Glycine cleavage system (M00621)
  Pyruvate oxidation, pyruvate => acetyl-CoA (M00307)
  Lipoic acid biosynthesis, plants and bacteria, octanoyl-ACP => dihydrolipoyl-E2/H (M00881)
